One subsystem of 2339233.3 (emmamglass/ProbioticsAndWomensHealth), a genome-scale metabolic model of Enterobacter chuandaensis: 6 reactions and 12 genes.
The model file names no subsystems; reactions are grouped by the subsystem or pathway that their identifiers have in BiGG, VMH, KEGG or MetaCyc, so a group may be only a fragment of its pathway.
The model names genes by KEGG entries, such as kim:G3T16_04170. These are probably homologs, not this organism's own genes.

- UDP-N-acetylmuramoyl-L-alanyl-D-glutamyl-L-lysine + ATP + Ala-Ala ⇌ UDP-N-acetylmuramoyl-L-alanyl-D-glutamyl-L-lysyl-D-alanyl-D-alanine + ADP + Phosphate + H+ in the cytosol. Udp-N-Acetylmuramoyl-L-Alanyl-D-Glutamyl-L-Lysine:Alanyl-D-Alanine Ligase (Adp-Forming) (EC 6.3.2.10), encoded by kim:G3T16_04170 or hmo:HM1_1592 or lni:CWR52_08585 or halk:CUU95_12670.
- Bactoprenyl diphosphate + H2O → Undecaprenylphosphate + Phosphate + 2 H+ in the cytosol. Undecaprenyl-diphosphate phosphohydrolase (EC 3.6.1.27), encoded by psed:DM292_00360 or tmai:FVE67_06405 or eno:ECENHK_07215 or enl:A3UG_19430 or eal:EAKF1_ch0632.
- UDPMurAc(oyl-L-Ala-D-gamma-Glu-L-Lys-D-Ala-D-Ala) + Undecaprenylphosphate ⇌ MurAc(oyl-L-Ala-D-gamma-Glu-L-Lys-D-Ala-D-Ala)-diphospho- undecaprenol + UMP in the cytosol. Udpmurac(Oyl-L-Ala-D-Gamma-Glu-L-Lys-D-Ala-D-Ala):Undecaprenyl-Phosphate Phospho-N-Acetylmuramoyl-Pentapeptide-Transferase (EC 2.7.8.13), encoded by enc:ECL_00884.
- Undecaprenylphosphate + UDP-N-acetylmuramoyl-L-alanyl-D-glutamyl-6-carboxy-L-lysyl-D-alanyl- D-alanine ⇌ Undecaprenyl-diphospho-N-acetylmuramoyl-L-alanyl-D-glutamyl-meso-2-6-diaminopimeloyl-D-alanyl-D-alanine + UMP in the cytosol. Udp-N-Acetylmuramoyl-L-Alanyl-Gamma-D-Glutamyl-Meso-2,6-Diaminopimeloyl-D-Alanyl-D-Alanine:Undecaprenyl-Phosphate Phospho-N-Acetylmuramoyl-Pentapeptide-Transferase (EC 2.7.8.13), encoded by enc:ECL_00884.
- Undecaprenyl-diphospho-N-acetylmuramoyl-L-alanyl-D-glutamyl-meso-2-6-diaminopimeloyl-D-alanyl-D-alanine + UDP-N-acetylglucosamine ⇌ Undecaprenyl-diphospho-N-acetylmuramoyl--N-acetylglucosamine-L-ala-D-glu-meso-2-6-diaminopimeloyl-D-ala-D-ala + UDP in the cytosol. Udp-N-Acetyl-D-Glucosamine:Undecaprenyl-Diphospho-N-Acetylmuramoyl-L-Alanyl-Gamma-D-Glutamyl-Meso-2,6-Diaminopimeloyl-D-Alanyl-D-Alanine 4-Beta-N-Acetylglucosaminlytransferase (EC 2.4.1.227), encoded by eau:DI57_14925 or lxy:O159_16300.
- UDP-N-acetylglucosamine + MurAc(oyl-L-Ala-D-gamma-Glu-L-Lys-D-Ala-D-Ala)-diphospho- undecaprenol ⇌ Undecaprenyl-diphospho-N-acetylmuramoyl-(N-acetylglucosamine)-L-alanyl-gamma-D-glutamyl-L-lysyl-D-alanyl-D-alanine + UDP in the cytosol. Udp-N-Acetyl-D-Glucosamine:N-Acetyl-Alpha-D-Muramyl(Oyl-L-Ala-Gamma-D-Glu-L-Lys-D-Ala-D-Ala)-Diphosphoundecaprenol 4-Beta-N-Acetylglucosaminlytransferase (EC 2.4.1.227), encoded by eau:DI57_14925 or lxy:O159_16300.

Subsystem: Peptidoglycan biosynthesis